Signaling by TGFBR3

Organism: Danio rerio
Source: Reactome R-DRE-9839373

Inferred computationally, by protein orthology, from the curated human pathway; names of forms and residue numbers follow that pathway's proteins.

Parent pathway: Signaling by TGFB family members
Contains the pathways:
- TGFBR3 PTM regulation
- TGFBR3 regulates activin signaling
- TGFBR3 regulates FGF2 signaling
- TGFBR3 regulates TGF-beta signaling

References, PMID: 35310542, 32583064, 11546783, 31409900, 8106553, 24216509, 11278442, 12493742, 20445084, 21167215, 8391934, 1556106, 15147205, 14672946, 21871877, 11323414, 12399463, 33149723

Members (sub-pathways included) (22): A0A0R4ISZ9, aph1b, arrb1, arrb2a, fgf2, gipc1, inha, inhbaa, mmp14b, mmp16b, ncstn, psen1, psen2, psenen, tgfb1a, tgfb2, tgfbr1b, tgfbr2b, tgfbr3, timp2a, timp2b, zgc:114200